L-methionine biosynthesis via de novo pathway in Psychroflexus halocasei

Class: Amino-acid biosynthesis. Proteins placed by automatic annotation (unreviewed entries).

Sub-pathway: L-homoserine from L-aspartate
Step 1 of 3: aspartate kinase (EC 2.7.2.4). Genes: SAMN05421540_106132 (A0A1H4BQY6)
  L-aspartate + ATP = 4-phospho-L-aspartate + ADP [RHEA:23776]
Step 2 of 3: aspartate-semialdehyde dehydrogenase (EC 1.2.1.11). Genes: asd (SAMN05421540_101230, A0A1H3VRY5)
  L-aspartate 4-semialdehyde + phosphate + NADP(+) = 4-phospho-L-aspartate + NADPH + H(+) [RHEA:24284]
